# Cell wall organisation > hemicellulose > xylan

Organism: Triticum dicoccoides
Source: MapMan bin assignment (PLAZA 5.0)

Cell wall organisation > hemicellulose > xylan > biosynthesis (59):
- LOC119268832 (probable beta-1,4-xylosyltransferase IRX9L)
- LOC119269967 (UDP-glucuronate:xylan alpha-glucuronosyltransferase 1-like)
- LOC119270180 (probable glucuronosyltransferase Os01g0926700)
- LOC119272701 (UDP-glucuronate:xylan alpha-glucuronosyltransferase 1-like)
- LOC119276785 (probable beta-1,4-xylosyltransferase IRX9L)
- LOC119277980 (UDP-glucuronate:xylan alpha-glucuronosyltransferase 1-like)
- LOC119278246 (probable glucuronosyltransferase Os01g0926700)
- LOC119280359 (UDP-glucuronate:xylan alpha-glucuronosyltransferase 1-like)
- LOC119285373 (probable glucuronosyltransferase Os03g0287800)
- LOC119285456 (probable galacturonosyltransferase-like 7)
- LOC119288862 (probable galacturonosyltransferase-like 4)
- LOC119290720 (probable glucuronosyltransferase Os03g0287800)
- LOC119291557 (probable beta-1,4-xylosyltransferase GT43E)
- LOC119291684 (UDP-glucuronate:xylan alpha-glucuronosyltransferase 2-like)
- LOC119293626 (probable galacturonosyltransferase-like 4)
- LOC119296364 (probable galacturonosyltransferase-like 7)
- LOC119302289 (probable glucuronosyltransferase Os02g0520750)
- LOC119311115 (probable glucuronosyltransferase Os02g0520750)
- LOC119317907 (probable galacturonosyltransferase-like 9)
- LOC119321653 (probable beta-1,4-xylosyltransferase GT43A)
- LOC119323687 (probable galacturonosyltransferase-like 9)
- LOC119329681 (probable beta-1,4-xylosyltransferase IRX14)
- LOC119337521 (beta-1,2-xylosyltransferease XAX1-like)
- LOC119343468 (alpha-1,3-arabinosyltransferase XAT3-like)
- LOC119344960 (UDP-glucuronate:xylan alpha-glucuronosyltransferase 1-like)
- LOC119349180 (alpha-1,3-arabinosyltransferase XAT2-like)
- LOC119349501 (probable beta-1,4-xylosyltransferase GT43E)
- LOC119353110 (probable beta-1,4-xylosyltransferase IRX9)
- LOC119355021 (probable glucuronosyltransferase Os04g0398600)
- LOC119356828 (probable glucuronosyltransferase Os04g0650300)
- LOC119358865 (probable beta-1,4-xylosyltransferase IRX9)
- LOC119362188 (probable beta-1,4-xylosyltransferase IRX9)
- LOC119364147 (probable glucuronosyltransferase Os04g0398600)
- LOC119364907 (probable galacturonosyltransferase-like 3)
- LOC119365821 (beta-1,2-xylosyltransferease XAX1-like)
- LOC119366061 (probable glucuronosyltransferase Os04g0650300)
- LOC119367163 (probable beta-1,4-xylosyltransferase IRX9)
- TRIDC1AG008690
- TRIDC1AG038420
- TRIDC1AG051900
- TRIDC1BG070760
- TRIDC2AG004290
- TRIDC2AG017400
- TRIDC2AG053830
- TRIDC2AG068020
- TRIDC2BG004890
- TRIDC3AG003380
- TRIDC3AG062260
- TRIDC3BG003850
- TRIDC3BG021550
- TRIDC3BG069870
- TRIDC3BG069900
- TRIDC4AG044730
- TRIDC4BG004100
- TRIDC5BG012050
- TRIDC7AG025140
- TRIDC7AG030340
- TRIDC7BG015350
- TRIDC7BG054390

Cell wall organisation > hemicellulose > xylan > modification and degradation (41):
LOC119269470 LOC119276219 LOC119276359 LOC119286567 LOC119290619 LOC119293742 LOC119295203 LOC119298186 LOC119300222 LOC119300995 LOC119303782 LOC119306455 LOC119306495 LOC119308512 LOC119311210 LOC119340349 LOC119349720 LOC119353414 LOC119362559 TRIDC1BG039300 TRIDC2AG009580 TRIDC2BG011730 TRIDC3AG004150 TRIDC3AG004170 TRIDC3BG006130
TRIDC3BG006150 TRIDC3BG056710 TRIDC4AG015220 TRIDC4AG016660 TRIDC4AG044960 TRIDC4BG003740 TRIDC4BG034180 TRIDC4BG056620 TRIDC5AG025600 TRIDC5AG046480 TRIDC5AG063350 TRIDC5AG067610 TRIDC5AG072270 TRIDC5BG026740 TRIDC5BG067880 TRIDC5BG072890

Identifier: 21.2.2
Parent bin: Cell wall organisation > hemicellulose
Child terms with annotated genes: Cell wall organisation > hemicellulose > xylan > biosynthesis (59); Cell wall organisation > hemicellulose > xylan > modification and degradation (41)
